One subsystem of KBase model GCF_000223395.1, a genome-scale metabolic model of Pyrolobus fumarii 1A: 6 reactions and 1 gene.
The model file names no subsystems; reactions are grouped by the subsystem or pathway that their identifiers have in BiGG, VMH, KEGG or MetaCyc, so a group may be only a fragment of its pathway.

1. rxn03012, EC 3.5.99.-
   L-2-Amino-6-oxopimelate => H2O + H+ + tetrahydrodipicolinate  (cytosol)

2. acetyl-CoA:2-oxoglutarate C-acetyltransferase (thioester-hydrolysing, carboxymethyl forming), EC 2.3.3.14, 4.1.3.21
   H2O + Acetyl-CoA + 2-Oxoglutarate => CoA + H+ + Homocitrate  (cytosol)
   Genes: lysS

3. 2,3,4,5-Tetrahydrodipicolinate:NADP+ oxidoreductase, EC 1.3.1.26
   NADPH + H+ + Dihydrodipicolinate => NADP + tetrahydrodipicolinate  (cytosol)

4. meso-2,6-diaminoheptanedioate carboxy-lyase (L-lysine-forming), EC 4.1.1.20
   H+ + meso-2,6-Diaminopimelate => CO2 + L-Lysine  (cytosol)

5. UDP-N-acetylmuramoyl-L-alanyl-D-glutamate:(L)-meso-2,6-diaminoheptanedioate gamma-ligase (ADP-forming), EC 6.3.2.13
   ATP + meso-2,6-Diaminopimelate + UDP-N-acetylmuramoyl-L-alanyl-D-glutamate => ADP + Phosphate + H+ + UDP-N-acetylmuramoyl-L-alanyl-D-gamma-glutamyl-meso-2-6-diaminopimelate  (cytosol)

6. UDP-N-acetylmuramoyl-L-alanyl-D-glutamyl-meso-2,6-diaminoheptanedioate:D-alanyl-D-alanine ligase(ADP-forming), EC 6.3.2.10, 6.3.2.15
   ATP + Ala-Ala + UDP-N-acetylmuramoyl-L-alanyl-D-gamma-glutamyl-meso-2-6-diaminopimelate => ADP + Phosphate + H+ + UDP-N-acetylmuramoyl-L-alanyl-D-glutamyl-6-carboxy-L-lysyl-D-alanyl- D-alanine  (cytosol)

Subsystem: Lysine biosynthesis